Protein biosynthesis > translation initiation > mRNA loading
Hordeum vulgare, MapMan bin assignment (PLAZA 5.0)

Identifier: 17.4.2
Parent bin: Protein biosynthesis > translation initiation
Child terms with annotated genes: Protein biosynthesis > translation initiation > mRNA loading > mRNA unwinding factor (eIF4A) (2); Protein biosynthesis > translation initiation > mRNA loading > mRNA unwinding factor (eIF4B) (1); Protein biosynthesis > translation initiation > mRNA loading > eIF4F mRNA unwinding complex (3); Protein biosynthesis > translation initiation > mRNA loading > eIF-iso4F unwinding complex (2); Protein biosynthesis > translation initiation > mRNA loading > mRNA poly-A-tail binding factor (PABP) (4); Protein biosynthesis > translation initiation > mRNA loading > RNA-cap-binding factor (4EHP) (1)

Protein biosynthesis > translation initiation > mRNA loading > mRNA unwinding factor (eIF4A) (2):
- Horvu_MOREX_7H01G580300
- Horvu_MOREX_6H01G140100

Protein biosynthesis > translation initiation > mRNA loading > mRNA unwinding factor (eIF4B) (1):
- Horvu_MOREX_2H01G498700

Protein biosynthesis > translation initiation > mRNA loading > eIF4F mRNA unwinding complex (3):
Horvu_MOREX_2H01G279000 Horvu_MOREX_2H01G566700 Horvu_MOREX_3H01G699700

Protein biosynthesis > translation initiation > mRNA loading > eIF-iso4F unwinding complex (2):
- Horvu_MOREX_1H01G248000
- Horvu_MOREX_2H01G521200

Protein biosynthesis > translation initiation > mRNA loading > mRNA poly-A-tail binding factor (PABP) (4):
Horvu_MOREX_2H01G527100, Horvu_MOREX_4H01G324300, Horvu_MOREX_5H01G277600, Horvu_MOREX_7H01G376600

Protein biosynthesis > translation initiation > mRNA loading > RNA-cap-binding factor (4EHP) (1):
Horvu_MOREX_4H01G340200
